Organism: Glycine max. PlantSEED functional roles with their genes and reactions; genes were assigned by protein similarity to curated Arabidopsis enzymes.

UDP-sulfoquinovose synthase (EC 3.13.1.1)
  genes: Glyma.03G131100.1, Glyma.19G133100.1
  H2O + UDP-6-sulfoquinovose => UDP-glucose + Sulfite
Omega-6 fatty acid desaturase (EC 1.14.19.-)
  genes: Glyma.02G203300.1, Glyma.10G278000.1, Glyma.19G147400.1, Glyma.20G111000.1, Glyma.15G195200.1, Glyma.19G147300.1, Glyma.09G111900.1, Glyma.03G144500.1
  O2 + Donor-H2 + Oleoyl-groups <=> 2 H2O + Acceptor + Linoleoyl-groups
  1-(9Z-octadecenoyl)-2-(7Z,10Z-hexadecadienoyl)-3-O-beta-D-galactosyl-sn-glycerol <=> 2 H+ + 1-(9Z,12Z-octadecadienoyl)-2-(7Z,10Z-hexadecadienoyl)-3-O-beta-D-galactosyl-sn-glycerol
  1-(9Z,12Z,15Z-octadecatrienoyl)-2-(7Z-hexadecenoyl)-3-O-beta-D-galactosyl-sn-glycerol <=> 2 H+ + 1-(9Z,12Z,15Z-octadecatrienoyl)-2-(7Z,10Z-hexadecadienoyl)-3-O-beta-D-galactosyl-sn-glycerol
  1-(9Z-octadecenoyl)-2-(7Z,10Z,13Z-hexadecatrienoyl)-3-O-beta-D-galactosyl-sn-glycerol <=> 2 H+ + 1-(9Z,12Z-octadecadienoyl)-2-(7Z,10Z,13Z-hexadecatrienoyl)-3-O-beta-D-galactosyl-sn-glycerol
  1-18:1-2-16:0-digalactosyldiacylglycerol <=> 2 H+ + 1-18:2-2-16:0-digalactosyldiacylglycerol
  1-(9Z-octadecenoyl)-2-(7Z-hexadecenoyl)-3-O-beta-D-galactosyl-sn-glycerol, <=> 2 H+ + 1-(9Z,12Z-octadecadienoyl)-2-(7Z-hexadecenoyl)-3-O-beta-D-galactosyl-sn-glycerol
  1-(9Z-octadecenoyl)-2-(7Z-hexadecenoyl)-3-O-beta-D-galactosyl-sn-glycerol, <=> 2 H+ + 1-(9Z-octadecenoyl)-2-(7Z,10Z-hexadecadienoyl)-3-O-beta-D-galactosyl-sn-glycerol
  1-(9Z-octadecenoyl)-2-(3E-hexadecenoyl)-sn-glycero-3-phospho-(1'-sn-glycerol) <=> 2 H+ + 1-(9Z,12Z-octadecadienoyl)-2-(3E-hexadecenoyl)-sn-glycero-3-phospho-(1'-sn-glycerol)
  1-(9Z,12Z-octadecadienoyl)-2-(7Z-hexadecenoyl)-3-O-beta-D-galactosyl-sn-glycerol <=> 2 H+ + 1-(9Z,12Z-octadecadienoyl)-2-(7Z,10Z-hexadecadienoyl)-3-O-beta-D-galactosyl-sn-glycerol
  1-(9Z-octadecenoyl)-2-hexadecanoyl-3-O-beta-D-galactosyl-sn-glycerol <=> 2 H+ + 1-(9Z,12Z-octadecadienoyl)-2-hexadecanoyl-3-O-beta-D-galactosyl-sn-glycerol
  1-18:1-2-16:0-phosphatidylglycerol <=> 2 H+ + 1-(9Z,12Z-octadecadienoyl)-2-hexadecanoyl-sn-glycero-3-phospho-(1'-sn-glycerol)
Omega-3 fatty acid desaturase (EC 1.14.19.-)
  genes: Glyma.01G120400.1, Glyma.07G151300.1, Glyma.03G056700.1, Glyma.18G202600.1, Glyma.01G071800.1, Glyma.11G174100.1, Glyma.14G194300.1, Glyma.18G062000.1, Glyma.02G227200.1
  1,2-(9Z,12Z-octadecadienoyl)-3-O-beta-D-galactosyl-sn-glycerol <=> 2 H+ + 1-(9Z,12Z-octadecadienoyl)-2-(9Z,12Z,15Z-octadecatrienoyl)-3-O-beta-D-galactosyl-sn-glycerol
  1-16:0-2-18:2-digalactosyldiacylglycerol <=> 2 H+ + 1-16:0-2-18:3-digalactosyldiacylglycerol
  1-(9Z,12Z-octadecadienoyl)-2-hexadecanoyl-3-O-beta-D-galactosyl-sn-glycerol <=> 2 H+ + 1-(9Z,12Z,15Z-octadecatrienoyl)-2-hexadecanoyl-3-O-beta-D-galactosyl-sn-glycerol
  1-(9Z,12Z-octadecadienoyl)-2-(7Z,10Z-hexadecadienoyl)-3-O-beta-D-galactosyl-sn-glycerol <=> 2 H+ + 1-(9Z,12Z,15Z-octadecatrienoyl)-2-(7Z,10Z-hexadecadienoyl)-3-O-beta-D-galactosyl-sn-glycerol
  1-(9Z,12Z-octadecadienoyl)-2-(9Z,12Z,15Z-octadecatrienoyl)-3-O-beta-D-galactosyl-sn-glycerol <=> 2 H+ + 1,2-(9Z,12Z,15Z-octadecatrienoyl)-3-O-beta-D-galactosyl-sn-glycerol
  1-18:2-2-16:0-digalactosyldiacylglycerol <=> 2 H+ + 1-18:3-2-16:0-digalactosyldiacylglycerol
  1-(9Z,12Z-octadecenoyl)-2-(9Z,12Z,15Z-octadecatrienoyl)-3-O-[alpha-D-galactosyl-(1->6)-O-beta-D-galactosyl]-sn-glycerol <=> 2 H+ + 1,2-(9Z,12Z,15Z-octadecatrienoyl)-3-O-[alpha-D-galactosyl-(1->6)-O-beta-D-galactosyl]-sn-glycerol
  1,2-(9Z,12Z-octadecadienoyl)-3-O-[alpha-D-galactosyl-(1->6)-O-beta-D-galactosyl]-sn-glycerol <=> 2 H+ + 1-18:3-2-18:2-digalactosyldiacylglycerol
  1-(9Z,12Z-octadecadienoyl)-2-(7Z-hexadecenoyl)-3-O-beta-D-galactosyl-sn-glycerol <=> 2 H+ + 1-(9Z,12Z,15Z-octadecatrienoyl)-2-(7Z-hexadecenoyl)-3-O-beta-D-galactosyl-sn-glycerol
  1,2-(9Z,12Z-octadecadienoyl)-3-O-[alpha-D-galactosyl-(1->6)-O-beta-D-galactosyl]-sn-glycerol <=> 2 H+ + 1-(9Z,12Z-octadecenoyl)-2-(9Z,12Z,15Z-octadecatrienoyl)-3-O-[alpha-D-galactosyl-(1->6)-O-beta-D-galactosyl]-sn-glycerol
  1-(9Z,12Z-octadecadienoyl)-2-(7Z,10Z-hexadecadienoyl)-3-O-beta-D-galactosyl-sn-glycerol <=> 2 H+ + 1-(9Z,12Z-octadecadienoyl)-2-(7Z,10Z,13Z-hexadecatrienoyl)-3-O-beta-D-galactosyl-sn-glycerol
  1-(9Z,12Z-octadecadienoyl)-2-hexadecanoyl-sn-glycero-3-phospho-(1'-sn-glycerol) <=> 2 H+ + 1-(9Z,12Z,15Z-octadecatrienoyl)-2-hexadecanoyl-sn-glycero-3-phospho-(1'-sn-glycerol)
  1-(9Z,12Z,15Z-octadecatrienoyl)-2-(7Z,10Z-hexadecadienoyl)-3-O-beta-D-galactosyl-sn-glycerol <=> 2 H+ + 1-(9Z,12Z,15Z-octadecatrienoyl)-2-(7Z,10Z,13Z-hexadecatrienoyl)-3-O-beta-D-galactosyl-sn-glycerol
  1-(9Z,12Z-octadecadienoyl)-2-(3E-hexadecenoyl)-sn-glycero-3-phospho-(1'-sn-glycerol) <=> 2 H+ + 1-(9Z,12Z,15Z-octadecatrienoyl)-2-(3E-hexadecenoyl)-sn-glycero-3-phospho-(1'-sn-glycerol)
  1,2-(9Z,12Z-octadecadienoyl)-3-O-beta-D-galactosyl-sn-glycerol <=> 2 H+ + 1-18:3-2-18:2-monogalactosyldiacylglycerol
  1-18:3-2-18:2-monogalactosyldiacylglycerol <=> 2 H+ + 1,2-(9Z,12Z,15Z-octadecatrienoyl)-3-O-beta-D-galactosyl-sn-glycerol
  1-(9Z-octadecenoyl)-2-(7Z,10Z-hexadecadienoyl)-3-O-beta-D-galactosyl-sn-glycerol <=> 2 H+ + 1-(9Z-octadecenoyl)-2-(7Z,10Z,13Z-hexadecatrienoyl)-3-O-beta-D-galactosyl-sn-glycerol
  1-18:3-2-18:2-digalactosyldiacylglycerol <=> 2 H+ + 1,2-(9Z,12Z,15Z-octadecatrienoyl)-3-O-[alpha-D-galactosyl-(1->6)-O-beta-D-galactosyl]-sn-glycerol
  1-(9Z,12Z-octadecadienoyl)-2-(7Z,10Z,13Z-hexadecatrienoyl)-3-O-beta-D-galactosyl-sn-glycerol <=> 2 H+ + 1-(9Z,12Z,15Z-octadecatrienoyl)-2-(7Z,10Z,13Z-hexadecatrienoyl)-3-O-beta-D-galactosyl-sn-glycerol
Palmitoyl-monogalactosyldiacylglycerol delta-7 desaturase (EC 1.14.19.-)
  genes: Glyma.08G212900.1, Glyma.07G030000.1
  1-(9Z,12Z-octadecadienoyl)-2-hexadecanoyl-3-O-beta-D-galactosyl-sn-glycerol <=> 2 H+ + 1-(9Z,12Z-octadecadienoyl)-2-(7Z-hexadecenoyl)-3-O-beta-D-galactosyl-sn-glycerol
  1-(9Z,12Z,15Z-octadecatrienoyl)-2-hexadecanoyl-3-O-beta-D-galactosyl-sn-glycerol <=> 2 H+ + 1-(9Z,12Z,15Z-octadecatrienoyl)-2-(7Z-hexadecenoyl)-3-O-beta-D-galactosyl-sn-glycerol
  1-(9Z-octadecenoyl)-2-hexadecanoyl-3-O-beta-D-galactosyl-sn-glycerol <=> 2 H+ + 1-(9Z-octadecenoyl)-2-(7Z-hexadecenoyl)-3-O-beta-D-galactosyl-sn-glycerol,
Digalactosyldiacylglycerol synthase (EC 2.4.1.241)
  genes: Glyma.19G200000.1, Glyma.03G202100.1, Glyma.18G228900.1, Glyma.09G263300.1
  1-(9Z,12Z-octadecadienoyl)-2-hexadecanoyl-3-O-beta-D-galactosyl-sn-glycerol + UDP-D-galactopyranose <=> UDP + H+ + 1-18:2-2-16:0-digalactosyldiacylglycerol
  1-(9Z-octadecenoyl)-2-hexadecanoyl-3-O-beta-D-galactosyl-sn-glycerol + UDP-D-galactopyranose <=> UDP + H+ + 1-18:1-2-16:0-digalactosyldiacylglycerol
  1-(9Z,12Z,15Z-octadecatrienoyl)-2-hexadecanoyl-3-O-beta-D-galactosyl-sn-glycerol + UDP-D-galactopyranose <=> UDP + H+ + 1-18:3-2-16:0-digalactosyldiacylglycerol
Monogalactosyldiacylglycerol synthase (EC 2.4.1.46)
  genes: Glyma.17G108700.1, Glyma.13G162600.1, Glyma.14G104100.1, Glyma.17G221900.1
  UDP-galactose + 1,2-Diacyl-sn-glycerol <=> UDP + H+ + D-Galactosyl-12-diacyl-glycerols
UDP-sulfoquinovose:DAG sulfoquinovosyltransferase (EC 2.4.1.-)
  genes: Glyma.03G078300.1, Glyma.01G113000.1, Glyma.18G197600.1, Glyma.07G146400.1
  UDP-6-sulfoquinovose + 1,2-Diacyl-sn-glycerol <=> UDP + H+ + SULFOQUINOVOSYLDIACYLGLYCEROL

PlantSEED subsystem: Glycosylglycerides biosynthesis.
Class: Lipids
MetaCyc pathways covered: galactolipid biosynthesis I; glycolipid desaturation; sulfoquinovosyl diacylglycerol biosynthesis